Mitophagy

Organism: Dictyostelium discoideum
Source: Reactome R-DDI-5205647; GO: mitophagy (GO:0000423)

Inferred computationally, by protein orthology, from the curated human pathway; names of forms and residue numbers follow that pathway's proteins.

References, PMID: 21179058

Part of: Selective autophagy
Sub-pathways:
- Receptor Mediated Mitophagy

Genes (sub-pathways included) (1): atg1